Tetrahydrofolate interconversion in Tannerella sp. oral taxon BU063 isolate Cell 6/7/9

Class: One-carbon metabolism. Proteins placed by automatic annotation (unreviewed entries).

Member: glycine hydroxymethyltransferase (EC 2.1.2.1). Genes: glyA (T231_17585, W2CLQ7)
  (6R)-5,10-methylene-5,6,7,8-tetrahydrofolate + glycine + H2O = (6S)-5,6,7,8-tetrahydrofolate + L-serine [RHEA:15481]
Member: methylenetetrahydrofolate reductase (NADH) (EC 1.5.1.54); methylenetetrahydrofolate reductase [NAD(P)H] (EC 1.5.1.20). Genes: T231_06020 (W2CUW4)
  (6S)-5-methyl-5,6,7,8-tetrahydrofolate + NAD(+) = (6R)-5,10-methylene-5,6,7,8-tetrahydrofolate + NADH + H(+) [RHEA:19821]
Member: methenyltetrahydrofolate cyclohydrolase (EC 3.5.4.9); methylenetetrahydrofolate dehydrogenase (NADP(+)) (EC 1.5.1.5). Genes: folD (T231_08120, W2CTJ0)
  (6R)-5,10-methenyltetrahydrofolate + H2O = (6R)-10-formyltetrahydrofolate + H(+) [RHEA:23700]
  (6R)-5,10-methylene-5,6,7,8-tetrahydrofolate + NADP(+) = (6R)-5,10-methenyltetrahydrofolate + NADPH [RHEA:22812]
